Organism: Chromohalobacter beijerinckii. Proteins placed by automatic annotation (unreviewed entries).

Sub-pathway: sn-glycerol 3-phosphate from glycerol
Step 1 of 1: glycerol kinase (EC 2.7.1.30). Genes: glpK (BTW10_06220, A0A1Q8TEK8)
  glycerol + ATP = sn-glycerol 3-phosphate + ADP + H(+) [RHEA:21644]

Pathway: glycerol degradation via glycerol kinase pathway (polyol metabolism) in Chromohalobacter beijerinckii.
